L-tryptophan biosynthesis in Pseudomonas palleroniana

Class: Amino-acid biosynthesis. Proteins placed by automatic annotation (unreviewed entries).

Sub-pathway: L-tryptophan from chorismate
Step 1 of 5: anthranilate synthase (EC 4.1.3.27). Genes: trpE (C9383_15610, A0A1H5LST6)
  chorismate + L-glutamine = anthranilate + pyruvate + L-glutamate + H(+) [RHEA:21732]
Step 2 of 5: anthranilate phosphoribosyltransferase (EC 2.4.2.18). Genes: trpD (C9383_15595, A0A1H5LT10)
  N-(5-phospho-beta-D-ribosyl)anthranilate + diphosphate = 5-phospho-alpha-D-ribose 1-diphosphate + anthranilate [RHEA:11768]
Step 3 of 5: phosphoribosylanthranilate isomerase (EC 5.3.1.24). Genes: trpF (C9383_03535, A0A1H5N8S3)
  N-(5-phospho-beta-D-ribosyl)anthranilate = 1-(2-carboxyphenylamino)-1-deoxy-D-ribulose 5-phosphate [RHEA:21540]
Step 4 of 5: indole-3-glycerol-phosphate synthase (EC 4.1.1.48). Genes: trpC (C9383_15590, A0A1H5LUS6)
  1-(2-carboxyphenylamino)-1-deoxy-D-ribulose 5-phosphate + H(+) = (1S,2R)-1-C-(indol-3-yl)glycerol 3-phosphate + CO2 + H2O [RHEA:23476]
Step 5 of 5: tryptophan synthase (EC 4.2.1.20). Genes: trpB (C9383_09705, A0A1H5KID8), trpA (C9383_09700, A0A1H5KIK2)
  (1S,2R)-1-C-(indol-3-yl)glycerol 3-phosphate + L-serine = D-glyceraldehyde 3-phosphate + L-tryptophan + H2O [RHEA:10532]
